Triacylglycerol biosynthesis in Alternaria burnsii

Class: Glycerolipid metabolism. Proteins placed by automatic annotation (unreviewed entries).

Member: diacylglycerol O-acyltransferase (EC 2.3.1.20). Genes: GT037_007937 (A0A8H7B0S0)
  an acyl-CoA + a 1,2-diacyl-sn-glycerol = a triacyl-sn-glycerol + CoA [RHEA:10868]
